diphthamide biosynthesis I (archaea) in Aureococcus anophagefferens
Subsystem of phaeogem Aureococcus anophagefferens, a genome-scale metabolic model of Aureococcus anophagefferens. It holds 3 reactions and 5 genes.

reaction | equation | compartment | EC | gene rule | PMID
RXN-11371 | S-adenosyl-L-methionine + an L-histidine-[translation elongation factor 2] -> a 2-[(3S)-3-amino-3-carboxypropyl]-L-histidine-[translation elongation factor 2] + S-methyl-5'-thioadenosine + H+ | cytosol | - | (EGB11241) or (EGB11162) or (EGB06561) | -
diphthine synthase | 3 S-adenosyl-L-methionine + a 2-[(3S)-3-amino-3-carboxypropyl]-L-histidine-[translation elongation factor 2] -> a diphthine-[translation elongation factor 2] + 3 S-adenosyl-L-homocysteine + 3 H+ | cytosol | - | EGB06615 | -
diphthamide synthase | a diphthine-[translation elongation factor 2] + ammonium + ATP -> H+ + a diphthamide-[translation elongation factor 2] + AMP + diphosphate | cytosol | - | EGB10660 | -

Genes: EGB10660, EGB11241, EGB11162, EGB06561, EGB06615